# Glycerolipid metabolism - Amycolatopsis bartoniae
KEGG pathway abar00561
Organism: Amycolatopsis bartoniae (Prokaryotes > Bacteria > Actinomycetota > Amycolatopsis)
The steps and any description are KEGG's general ones. This genome's genes are matched to them by orthology.
Class: Metabolism > Lipid metabolism

Reactions
  1-Acyl-sn-glycerol 3-phosphate => Phosphatidate. Phosphatidate + CoA <=> 1-Acyl-sn-glycerol 3-phosphate + Acyl-CoA (R02241, EC 2.3.1.51). Catalysed by 1-acyl-sn-glycerol-3-phosphate acyltransferase: AMYBAR_000946, AMYBAR_002283, AMYBAR_005623.
  1,2-Diacyl-sn-glycerol => Triacylglycerol. Triacylglycerol + CoA <=> 1,2-Diacyl-sn-glycerol + Acyl-CoA (R02251, EC 2.3.1.20). Catalysed by wax synthase / diacylglycerol O-acyltransferase: AMYBAR_005576, AMYBAR_005783, AMYBAR_006260, AMYBAR_006340, AMYBAR_006487.
  sn-Glycerol 3-phosphate => Glycerol. sn-Glycerol 3-phosphate + H2O <=> Glycerol + Orthophosphate (R00841, EC 3.1.3.21). Catalysed by glycerol-1-phosphatase: AMYBAR_002256.
  Glycerol => sn-Glycerol 3-phosphate. ATP + Glycerol <=> ADP + sn-Glycerol 3-phosphate (R00847, EC 2.7.1.30). Catalysed by glycerol kinase: glpK (AMYBAR_000831), glpK (AMYBAR_005124), glpK (AMYBAR_005127).
  1,2-Diacyl-sn-glycerol => Phosphatidate. ATP + 1,2-Diacyl-sn-glycerol <=> ADP + Phosphatidate (R02240, EC 2.7.1.107). Catalysed by diacylglycerol kinase (ATP): AMYBAR_002895.
  Digalactosyl-diacylglycerol => 1,2-Diacyl-3-beta-D-galactosyl-sn-glycerol. Digalactosyl-diacylglycerol + H2O <=> 1,2-Diacyl-3-beta-D-galactosyl-sn-glycerol + D-Galactose (R04470, EC 3.2.1.22). Catalysed by alpha-galactosidase: AMYBAR_004567; alpha-galactosidase: AMYBAR_002355, AMYBAR_006525.
  Glycerone => Glycerone phosphate. Phosphoenolpyruvate + Glycerone <=> Pyruvate + Glycerone phosphate (R01012, EC 2.7.1.121). Catalysed by phosphoenolpyruvate---glycerone phosphotransferase subunit DhaK: dhaK (AMYBAR_001342); phosphoenolpyruvate---glycerone phosphotransferase subunit DhaL: dhaL (AMYBAR_001343); phosphoenolpyruvate---glycerone phosphotransferase subunit DhaM: dhaM (AMYBAR_001344).
  D-Glyceraldehyde <=> D-Glycerate. D-Glyceraldehyde + NAD+ + H2O <=> D-Glycerate + NADH + H+ (R01752, EC 1.2.1.3). Catalysed by aldehyde dehydrogenase (NAD+): AMYBAR_000807, AMYBAR_002411, AMYBAR_002605, AMYBAR_003103, AMYBAR_003888, AMYBAR_003962, AMYBAR_004036, AMYBAR_004723, AMYBAR_005692.
  D-Glycerate => 2-Phospho-D-glycerate. D-Glycerate + ATP <=> 2-Phospho-D-glycerate + ADP (R08572, EC 2.7.1.165). Catalysed by glycerate 2-kinase: AMYBAR_005627; glycerate 2-kinase: AMYBAR_002000.
  Glycerol <=> D-Glyceraldehyde. Glycerol + NADP+ <=> D-Glyceraldehyde + NADPH + H+ (R01041, EC 1.1.1.2). Catalysed by alcohol dehydrogenase (NADP+): AMYBAR_004778, AMYBAR_005111.
